Pathway: Spliceosome - Acromyrmex echinatior (Panamanian leafcutter ant)
KEGG pathway aec03040
Organism: Acromyrmex echinatior (Panamanian leafcutter ant) (Eukaryotes > Animals > Insects > Hymenoptera)
The steps and any description are KEGG's general ones. This genome's genes are matched to them by orthology.
Class: Genetic Information Processing > Transcription

After transcription, eukaryotic mRNA precursors contain protein-coding exons and noncoding introns. In the following splicing, introns are excised and exons are joined by a macromolecular complex, the spliceosome. The standard spliceosome is made up of five small nuclear ribonucleoproteins (snRNPs), U1, U2, U4, U5, and U6 snRNPs, and several spliceosome-associated proteins (SAPs). Spliceosomes are not a simple stable complex, but a dynamic family of particles that assemble on the mRNA precursor and help fold it into a conformation that allows transesterification to proceed. Various spliceosome forms (e.g. A-, B- and C-complexes) have been identified.

Genes:
- Prp5 (105143746): probable ATP-dependent RNA helicase DDX46 [K12811; EC 5.6.2.7]
- Hel25E (105151634): ATP-dependent RNA helicase WM6 [K12812; EC 5.6.2.7]
- l(2)37Cb (105145650): putative pre-mRNA-splicing factor ATP-dependent RNA helicase DHX16 [K12813; EC 5.6.2.6]
- l(1)G0007 (105146199): pre-mRNA-splicing factor ATP-dependent RNA helicase PRP16 [K12815; EC 5.6.2.6]
- 105153387: pre-mRNA-processing factor 17 [K12816]
- Prp18 (105144639): pre-mRNA-splicing factor 18 [K12817]
- pea (105154260): ATP-dependent RNA helicase DHX8 [K12818; EC 5.6.2.6]
- Slu7 (105148197): pre-mRNA-splicing factor SLU7 [K12819]
- 105151294: putative pre-mRNA-splicing factor ATP-dependent RNA helicase PRP1 [K12820; EC 5.6.2.6]
- SmB (105148566): small nuclear ribonucleoprotein-associated protein B [K11086]
- SmD1 (105143177): probable small nuclear ribonucleoprotein Sm D1 [K11087]
- 105150041: LOW QUALITY PROTEIN: probable small nuclear ribonucleoprotein Sm D1 [K11087]
- 105146317: probable small nuclear ribonucleoprotein Sm D2 [K11096]
- SmD3 (105143599): small nuclear ribonucleoprotein Sm D3-like [K11088]
- 105155017: small nuclear ribonucleoprotein Sm D3-like [K11088]
- 105153110: probable small nuclear ribonucleoprotein E [K11097]
- SmF (105152287): small nuclear ribonucleoprotein F [K11098]
- SNRPG (105152644): probable small nuclear ribonucleoprotein G [K11099]
- snRNP-U1-70K (105152948): LOW QUALITY PROTEIN: U1 small nuclear ribonucleoprotein 70 kDa [K11093]
- snRNP-U1-C (105153397): U1 small nuclear ribonucleoprotein C [K11095]
- Prp40 (105151014): pre-mRNA-processing factor 40 homolog A isoform X1 [K12821]
- 105147622: RNA-binding protein 25-like [K12822]
- 105150679: ATP-dependent RNA helicase dbp2-like [K12823; EC 5.6.2.7]
- 105150681: ATP-dependent RNA helicase dbp2-like [K12823; EC 5.6.2.7]
- 105153577: transcription elongation regulator 1 isoform X1 [K12824]
- 105143084: RNA-binding protein cabeza-like [K13098]
- U2A (105146628): probable U2 small nuclear ribonucleoprotein A' [K11092]
- snf (105149005): U1 small nuclear ribonucleoprotein A [K11094]
- Sf3a1 (105149808): splicing factor 3A subunit 1 [K12825]
- Sf3a2 (105150161): splicing factor 3A subunit 2 [K12826]
- noi (105153445): splicing factor 3A subunit 3 [K12827]
- Sf3b1 (105149471): splicing factor 3B subunit 1 [K12828]
- Sf3b2 (105143958): splicing factor 3B subunit 2 [K12829]
- Sf3b3 (105145300): splicing factor 3B subunit 3 [K12830]
- Spx (105143219): splicing factor 3B subunit 4 [K12831]
- Sf3b5 (105151110): probable splicing factor 3B subunit 5 [K12832]
- Sf3b6 (105153840): splicing factor 3B subunit 6-like protein [K12833]
- Phf5a (105154575): PHD finger-like domain-containing protein 5A [K12834]
- 105145640: ATP-dependent RNA helicase DDX42 [K12835; EC 5.6.2.7]
- 105150501: splicing factor U2af 38 kDa subunit-like [K12836]
- U2af38 (105154483): splicing factor U2af 38 kDa subunit-like [K12836]
- U2af50 (105145032): splicing factor U2AF 50 kDa subunit isoform X1 [K12837]
- hfp (105148943): poly(U)-binding-splicing factor half pint isoform X1 [K12838]
- Spf30 (105143488): survival of motor neuron-related-splicing factor 30 isoform X1 [K12839]
- Spf45 (105149008): splicing factor 45 [K12840]
- scaf6 (105148669): calcium homeostasis endoplasmic reticulum protein [K12841]
- 105151126: U2 snRNP-associated SURP motif-containing protein [K12842]
- 105150974: U6 snRNA-associated Sm-like protein LSm2 [K12621]
- LSm3 (105149693): U6 snRNA-associated Sm-like protein LSm3 [K12622]
- 105151631: U6 snRNA-associated Sm-like protein LSm4 [K12623]
- 105144724: U6 snRNA-associated Sm-like protein LSm5 [K12624]
- 105148045: U6 snRNA-associated Sm-like protein LSm6 [K12625]
- LSm7 (105146311): U6 snRNA-associated Sm-like protein LSm7 [K12626]
- 105146526: U6 snRNA-associated Sm-like protein LSm8 isoform X1 [K12627]
- Prp3 (105154890): U4/U6 small nuclear ribonucleoprotein Prp3 [K12843]
- U4-U6-60K (105154280): U4/U6 small nuclear ribonucleoprotein Prp4 [K12662]
- 105150230: peptidyl-prolyl cis-trans isomerase H [K09567; EC 5.2.1.8]
- Prp31 (105153129): U4/U6 small nuclear ribonucleoprotein Prp31 [K12844]
- hoip (105152628): NHP2-like protein 1 homolog [K12845]
- ytr (105148952): U4/U6.U5 small nuclear ribonucleoprotein 27 kDa protein [K12846]
- Usp39 (105143274): U4/U6.U5 tri-snRNP-associated protein 2 [K12847]
- 105153112: U4/U6.U5 tri-snRNP-associated protein 1 [K11984]
- 105147316: zinc finger matrin-type protein 2 [K12848]
- Prp38 (105153983): pre-mRNA-splicing factor 38A [K12849]
- 105150349: pre-mRNA-splicing factor 38B isoform X1 [K12850]
- 105151243: 116 kDa U5 small nuclear ribonucleoprotein component [K12852]
- l(3)72Ab (105148550): putative U5 small nuclear ribonucleoprotein 200 kDa helicase [K12854; EC 5.6.2.6]
- Prp6 (105151693): pre-mRNA-processing factor 6 isoform X1 [K12855]
- Prp8 (105150534): pre-mRNA-processing-splicing factor 8 [K12856]
- 105143859: U5 small nuclear ribonucleoprotein 40 kDa protein [K12857]
- 105148118: probable ATP-dependent RNA helicase DDX23 isoform X1 [K12858; EC 5.6.2.7]
- Dim1 (105145900): thioredoxin-like protein 4A [K12859]
- Prp19 (105147339): pre-mRNA-processing factor 19 [K10599; EC 2.3.2.27]
- Cdc5 (105146399): cell division cycle 5-like protein [K12860]
- BCAS2 (105143965): pre-mRNA-splicing factor SPF27 [K12861]
- Tango4 (105144530): pleiotropic regulator 1 [K12862]
- 105146667: protein CWC15 homolog B-like [K12863]
- 105153510: protein CWC15 homolog B-like [K12863]
- c12.1 (105152078): protein CWC15 homolog B [K12863]
- 105146822: beta-catenin-like protein 1 [K12864]
- Hsc70-4 (105149627): heat shock 70 kDa protein cognate 4 [K03283]
- 105149156: heat shock 70 kDa protein cognate 4 [K03283]
- PQBP1 (105148053): polyglutamine-binding protein 1 isoform X1 [K12865]
- 105154633: WW domain-binding protein 11-like [K12866]
- Bx42 (105152008): puff-specific protein Bx42 [K06063]
- fand (105152136): pre-mRNA-splicing factor SYF1 isoform X1 [K12867]
- 105152973: pre-mRNA-splicing factor Syf2 [K12868]
- 105144008: protein crooked neck-like [K12869]
- crn (105149692): protein crooked neck-like [K12869]
- 105153120: pre-mRNA-splicing factor ISY1 homolog [K12870]
- Cypl (105149602): peptidyl-prolyl cis-trans isomerase-like 1 [K12733; EC 5.2.1.8]
- 105143618: peptidyl-prolyl cis-trans isomerase E [K09564; EC 5.2.1.8]
- 105151071: coiled-coil domain-containing protein 12 [K12871]
- 105143036: LOW QUALITY PROTEIN: pre-mRNA-splicing factor RBM22 [K12872]
- l(1)10Bb (105146115): protein BUD31 homolog [K12873]
- 105144553: intron-binding protein aquarius [K12874]
- Acn (105152705): apoptotic chromatin condensation inducer in the nucleus [K12875]
- 105143975: eukaryotic initiation factor 4A-III [K13025; EC 5.6.2.7]
- tsu (105151434): RNA-binding protein 8A [K12876]
- mago (105143360): protein mago nashi homolog [K12877]
- Hpr1 (105152883): THO complex subunit 1 isoform X1 [K12878]
- tho2 (105143224): THO complex subunit 2 [K12879]
- 105144854: THO complex subunit 2-like [K12879]
- tex (105147346): THO complex subunit 3 [K12880]
- Ref1 (105153739): THO complex subunit 4 [K12881]
- Cbp80 (105154171): LOW QUALITY PROTEIN: nuclear cap-binding protein subunit 1 [K12882]
- Cbp20 (105153862): nuclear cap-binding protein subunit 2 [K12883]
- Hrb87F (105153126): heterogeneous nuclear ribonucleoprotein A1, A2/B1 homolog isoform X1 [K12741]
- HnRNP-K (105143744): LOW QUALITY PROTEIN: heterogeneous nuclear ribonucleoprotein K [K12886]
- SF2 (105144195): serine/arginine-rich splicing factor 1A [K12890]
- SC35 (105149883): serine/arginine-rich splicing factor 2 [K12891]
- 105144324: RNA-binding protein 1 isoform X1 [K12892]
- B52 (105146840): serine-arginine protein 55 isoform X1 [K12893]
- 105152557: serine/arginine-rich splicing factor 7-like [K12896]
- tra2 (105149126): transformer-2 protein homolog beta-like isoform X1 [K12897]
